Organism: Musa acuminata
Source: MapMan bin assignment (PLAZA 5.0)

Genes assigned to this bin (5):
Ma02_g07390, Ma04_g09520, Ma06_g37120, Ma09_g08780, Ma09_g24550

MapMan bin: Phytohormone action > signalling peptides > NCRP (non-cysteine-rich-peptide) category > GLV/RGF/CLEL-peptide activity > RGF-precursor polypeptide
Identifier: 11.10.1.8.1
Parent bin: Phytohormone action > signalling peptides > NCRP (non-cysteine-rich-peptide) category > GLV/RGF/CLEL-peptide activity
